Organism: Capitella teleta. Proteins placed by automatic annotation (unreviewed entries).

Member: cholesterol 7-desaturase (EC 1.14.19.21). Genes: CapteG130540 (R7UPX0)
  cholesterol + NADPH + O2 + H(+) = 7-dehydrocholesterol + NADP(+) + 2 H2O [RHEA:45024]
  cholesterol + NADH + O2 + H(+) = 7-dehydrocholesterol + NAD(+) + 2 H2O [RHEA:51644]
Member: cholesterol 7-desaturase (EC 1.14.19.21). Genes: CapteG201224 (R7TF26)
  cholesterol + NADH + O2 + H(+) = 7-dehydrocholesterol + NAD(+) + 2 H2O [RHEA:51644]
  cholesterol + NADPH + O2 + H(+) = 7-dehydrocholesterol + NADP(+) + 2 H2O [RHEA:45024]

Pathway: dafachronic acid biosynthesis (steroid hormone biosynthesis) in Capitella teleta.
